Organism: Manihot esculenta
Source: MapMan bin assignment (MapMan store resource 540)

Genes assigned to this bin (1):
- LOC110620178 (bifunctional purine biosynthesis protein PurH)

MapMan bin: Nucleotide metabolism > purines > ribonucleotide (RN) anabolism > bifunctional aminoimidazole-carboximide RN transformylase and IMP cyclohydrolase (PUR9/10)
Identifier: 6.1.1.9
Parent bin: Nucleotide metabolism > purines > ribonucleotide (RN) anabolism
